A KEGG organism pathway
Organism: Rickettsia sp. MEAM1 (Bemisia tabaci) (Prokaryotes > Bacteria > Alphaproteobacteria > Rickettsia)
The steps and any description are KEGG's general ones. This genome's genes are matched to them by orthology.
Only part of this genome's gene assignments is listed here.

Reactions:
L-Aspartate => 4-Phospho-L-aspartate. ATP + L-Aspartate <=> ADP + 4-Phospho-L-aspartate (R00480, EC 2.7.2.4). Catalysed by aspartate kinase: BA173_03980.
Pyruvate + L-Aspartate 4-semialdehyde => (2S,4S)-4-Hydroxy-2,3,4,5-tetrahydrodipicolinate. L-Aspartate 4-semialdehyde + Pyruvate <=> (2S,4S)-4-Hydroxy-2,3,4,5-tetrahydrodipicolinate + H2O (R10147, EC 4.3.3.7). Catalysed by 4-hydroxy-tetrahydrodipicolinate synthase: BA173_01215.
(2S,4S)-4-Hydroxy-2,3,4,5-tetrahydrodipicolinate => 2,3,4,5-Tetrahydrodipicolinate. 2,3,4,5-Tetrahydrodipicolinate + NAD+ + H2O <=> (2S,4S)-4-Hydroxy-2,3,4,5-tetrahydrodipicolinate + NADH + H+ (R04198, EC 1.17.1.8). Catalysed by 4-hydroxy-tetrahydrodipicolinate reductase: BA173_04970.
(2S,4S)-4-Hydroxy-2,3,4,5-tetrahydrodipicolinate => 2,3,4,5-Tetrahydrodipicolinate. 2,3,4,5-Tetrahydrodipicolinate + NADP+ + H2O <=> (2S,4S)-4-Hydroxy-2,3,4,5-tetrahydrodipicolinate + NADPH + H+ (R04199, EC 1.17.1.8). Catalysed by 4-hydroxy-tetrahydrodipicolinate reductase: BA173_04970.

Other genes on the map:
BA173_01315: aspartate-semialdehyde dehydrogenase [K00133; EC 1.2.1.11]

The pathway described above: Monobactam biosynthesis - Rickettsia sp. MEAM1 (Bemisia tabaci)
KEGG pathway ric00261
Class: Metabolism > Biosynthesis of other secondary metabolites
